Terpenoid backbone biosynthesis in unclassified Lachnospiraceae (metagenomic species pangenome msp_0365)
Subsystem of Gut microbiome atlas model msp_0365, a genome-scale metabolic model of unclassified Lachnospiraceae (metagenomic species pangenome msp_0365). It holds 15 reactions.
The model file names no subsystems; reactions are grouped by the subsystem or pathway that their identifiers have in BiGG, VMH, KEGG or MetaCyc, so a group may be only a fragment of its pathway.

reaction | equation | compartment | EC | gene rule | PMID
(R)-Mevalonate:NAD+ oxidoreductase (CoA-acetylating) | 2 NAD + CoA + Mevalonic acid ⇌ 2 NADH + 2 H+ + HMG-CoA | cytosol | 1.1.1.88 | - | -
ATP:(R)-5-phosphomevalonate phosphotransferase | ATP + 5-phosphomevalonate ⇌ ADP + 5-diphosphomevalonate | cytosol | 2.7.4.2 | - | -
ATP:(R)-5-diphosphomevalonate carboxy-lyase (dehydrating) | ATP + 5-diphosphomevalonate → ADP + Phosphate + CO2 + Isopentenyldiphosphate | cytosol | 4.1.1.33 | - | -
Isopentenyl-diphosphate delta3-delta2-isomerase | Isopentenyldiphosphate ⇌ DMAPP | cytosol | 5.3.3.2 | - | -
Dimethylallyl-diphosphate:isopentenyl-diphosphate | Isopentenyldiphosphate + DMAPP → PPi + Geranyldiphosphate | cytosol | 2.5.1.1, 2.5.1.10, 2.5.1.29 | - | -
Geranyl-diphosphate:isopentenyl-diphosphate geranyltrans-transferase | Isopentenyldiphosphate + Geranyldiphosphate → PPi + Farnesyldiphosphate | cytosol | 2.5.1.1, 2.5.1.10, 2.5.1.29 | - | -
trans,trans-Farnesyl-diphosphate:isopentenyl-diphosphate | Isopentenyldiphosphate + Farnesyldiphosphate → PPi + Geranylgeranyl diphosphate | cytosol | 2.5.1.29 | - | -
Hexaprenyl-pyrophosphate-synthase | 3 Isopentenyldiphosphate + Farnesyldiphosphate → 3 PPi + all-trans-Hexaprenyl diphosphate | cytosol | 2.5.1.83 | - | -
di-trans,poly-cis-Decaprenyl-diphosphate:isopentenyl-diphosphate | 7 Isopentenyldiphosphate + trans,trans,cis-Geranylgeranyl diphosphate → 7 PPi + Bactoprenyl diphosphate | cytosol | 2.5.1.31 | - | -
ATP: 4-(Cytidine 5'-diphospho)-2-C-methyl-D-erythritol | ATP + 4--cytidine5-diphospho-2-C-methyl-D-erythritol ⇌ ADP + 2-phospho-4--cytidine5-diphospho-2-C-methyl-D-erythritol | cytosol | 2.7.1.148 | - | -
2-Phospho-4-(cytidine 5'-diphospho)-2-C-methyl-D-erythritol | CMP + 2-C-methyl-D-erythritol2-4-cyclodiphosphate → 2-phospho-4--cytidine5-diphospho-2-C-methyl-D-erythritol | cytosol | 4.6.1.12 | - | -
1-Deoxy-D-xylulose-5-phosphate isomeroreductase | NADP + 2-C-methyl-D-erythritol4-phosphate ⇌ NADPH + H+ + 1-deoxy-D-xylulose5-phosphate | cytosol | 1.1.1.267 | - | -
(E)-4-hydroxy-3-methylbut-2-en-1-yl-diphosphate:oxidized ferredoxinoxidoreductase (hydrating) | 2-C-methyl-D-erythritol2-4-cyclodiphosphate + 2 Reducedferredoxin ⇌ H2O + 1-Hydroxy-2-methyl-2-butenyl 4-diphosphate + 2 Oxidizedferredoxin | cytosol | 1.17.7.1 | - | -
isopentenyl-diphosphate:NAD(P)+ oxidoreductase | NADPH + H+ + 1-Hydroxy-2-methyl-2-butenyl 4-diphosphate → H2O + NADP + Isopentenyldiphosphate | cytosol | 1.17.1.2 | - | -
1-hydroxy-2-methyl-2-(E)-butenyl 4-diphosphate reductase (dmpp) | NADH + H+ + 1-Hydroxy-2-methyl-2-butenyl 4-diphosphate → H2O + NAD + DMAPP | cytosol | 1.17.1.2 | - | -